glyoxylate cycle

Organism: Boechera stricta
Source: BstrictaCyc enzyme list, placed on PMN pathways by enzyme name (computationally predicted pathway/genome database)

Steps:
1. acetyl-CoA + H2O + oxaloacetate => citrate + coenzyme A + H+ (EC 2.3.3.3, 2.3.3.16, 2.3.3.1; CITSYN-RXN)
   enzyme: citrate synthase, encoded by Bostr.29344s0016, Bostr.25993s0331, Bostr.25993s0504, Bostr.20903s0115, Bostr.20903s0116
   follows step 6
2. citrate <=> cis-aconitate + H2O (EC 4.2.1.3; ACONITATEDEHYDR-RXN)
   enzyme: aconitase, encoded by Bostr.7867s0520, Bostr.7867s1447, Bostr.24399s0061, Bostr.29044s0060
3. cis-aconitate + H2O <=> D-threo-isocitrate (EC 4.2.1.3; ACONITATEHYDR-RXN)
   enzyme: aconitase, encoded by Bostr.7867s0520, Bostr.7867s1447, Bostr.24399s0061, Bostr.29044s0060
4. D-threo-isocitrate => glyoxylate + succinate (EC 4.1.3.1; ISOCIT-CLEAV-RXN)
   enzyme: isocitrate lyase, encoded by Bostr.19424s0473
5. acetyl-CoA + H2O + glyoxylate => H+ + (S)-malate + coenzyme A (EC 2.3.3.9; MALSYN-RXN)
   enzyme: malate synthase A, encoded by Bostr.2128s0062
6. (S)-malate + NAD+ <=> oxaloacetate + NADH + H+ (EC 1.1.1.37; MALATE-DEH-RXN)
   enzyme: malate dehydrogenase, encoded by Bostr.17540s0001, Bostr.18351s0444, Bostr.10064s0048, Bostr.13083s0038, Bostr.20055s0070, Bostr.18473s0219, Bostr.19427s0045, Bostr.26675s0313, Bostr.29827s0233, Bostr.13129s0026, Bostr.26833s0589, Bostr.26833s0419, Bostr.20129s0540, Bostr.3148s0138, Bostr.0124s0116

Genes (26): Bostr.29344s0016, Bostr.25993s0331, Bostr.25993s0504, Bostr.20903s0115, Bostr.20903s0116, Bostr.7867s0520, Bostr.7867s1447, Bostr.24399s0061, Bostr.29044s0060, Bostr.19424s0473, Bostr.2128s0062, Bostr.17540s0001, Bostr.18351s0444, Bostr.10064s0048, Bostr.13083s0038, Bostr.20055s0070, Bostr.18473s0219, Bostr.19427s0045, Bostr.26675s0313, Bostr.29827s0233, Bostr.13129s0026, Bostr.26833s0589, Bostr.26833s0419, Bostr.20129s0540, Bostr.3148s0138, Bostr.0124s0116

Identifier: GLYOXYLATE-BYPASS
Synonyms: glyoxylate bypass; glyoxylate shunt
Pathway class: Generation of Precursor Metabolites and Energy
Part of: superpathway of glyoxylate cycle and fatty acid degradation
Linked pathways: acetyl-CoA -> pyruvate decarboxylation to acetyl CoA; succinate -> Biosynthesis
Evidence in the reference record: experimental

Summary (from the reference record of this pathway):
General Information: The glyoxylate cycle is involved primarily in the conversion of lipids into carbohydrates, which occurs in germinating oil seeds (for an overview, see superpathway of glyoxylate cycle and fatty acid degradation). This pathway is essentially a modified version of the TCA cycle (see TCA cycle II (plants and fungi)) that bypasses those steps in the cycle that lead to a loss of CO2. This pathway uses a two-step bypass (compared to the TCA cycle), which converts D-isocitrate to form succinate and (S)-malate via the formation of glyoxylate. The two enzymes responsible for this bypass are isocitrate lyase (EC 4.1.3.1) and malate synthase (EC 2.3.3.9).
